Phytic acid biosynthesis

Organism: Oryza officinalis
Source: Plant Reactome R-OOF-9640027; GO: myo-inositol hexakisphosphate biosynthetic process (GO:0010264)

Inferred computationally, by protein orthology, from the curated rice pathway; names of forms and residue numbers follow that pathway's proteins.

Parent pathway: Secondary metabolism
Child pathways:
- Phytic acid biosynthesis (lipid-independent)

Participating genes (sub-pathways included) (37): OfLcomp10818_c0_seq1, OfLcomp10818_c0_seq2, OfLcomp10818_c0_seq3, OfLcomp10818_c0_seq4, OfLcomp1167_c0_seq1, OfLcomp126275_c0_seq1, OfLcomp1530_c1_seq3, OfLcomp1530_c1_seq4, OfLcomp173232_c0_seq1, OfLcomp194380_c0_seq1, OfLcomp20629_c0_seq1, OfLcomp2396_c0_seq1, OfLcomp2396_c0_seq10, OfLcomp2396_c0_seq13, OfLcomp2396_c0_seq14, OfLcomp2396_c0_seq15, OfLcomp2396_c0_seq16, OfLcomp2396_c0_seq17, OfLcomp2396_c0_seq18, OfLcomp2396_c0_seq19, OfLcomp2396_c0_seq2, OfLcomp2396_c0_seq20, OfLcomp2396_c0_seq22, OfLcomp2396_c0_seq24, OfLcomp2396_c0_seq25, OfLcomp2396_c0_seq4, OfLcomp2396_c0_seq5, OfLcomp2396_c0_seq6, OfLcomp2396_c0_seq7, OfLcomp2396_c0_seq8, OfLcomp2396_c0_seq9, OfLcomp2397_c0_seq1, OfLcomp38227_c0_seq1, OfLcomp38227_c0_seq2, OfLcomp49729_c0_seq1, OfLcomp7914_c0_seq1, OfLcomp83283_c0_seq1